ceramide degradation

Organism: Camellia sinensis
Source: TeaCyc enzyme list, placed on PMN pathways by enzyme name (computationally predicted pathway/genome database)

Reaction steps:
1. a ceramide + H2O => a sphingoid base + a fatty acid (EC 3.5.1.23; RXN-11375)
   no enzyme is linked to this step in the database
2. a sphingoid base + ATP => a sphingoid 1-phosphate + ADP + H+ (EC 2.7.1.91; RXN-11376)
   enzyme: sphingoid base kinase, encoded by CSS0046171, CSS0038663
3. a sphingoid 1-phosphate => O-phosphoethanolamine + an aldehyde (RXN-11377)
   no enzyme is linked to this step in the database

Genes (2): CSS0046171, CSS0038663

Identifier: PWY-6483
Pathway class: Fatty Acid and Lipid Degradation
Evidence in the reference record: computational

Summary (from the reference record of this pathway):
General Background Sphingolipids are ubiquitous cell components present in eukaryotes and bacteria. A sphingolipid molecule is typically composed of a long-chain base (LCB, also known as sphingoid base), an amide linked fatty acyl chain, and a polar head. Ceramides (without a polar head group), glycosylceramides, and glycosylinositolphosphoceramides (GIPCs) are the predominant plant sphingolipids. Sphingomyelin, with phosphocholine as the polar head group, is the major sphingolipid in animals. Yeast contains predominantly inositolphosphoceramides (reviewed in [PMID 20028469]. Some physiological roles of sphingolipids have been determined. Ceramides have been well known as inducers of programmed cell death in animal cells, and the same role was evidenced in plants (reviewed in [PMID 20028469]). In plants, GIPCs are involved in maintaining Golgi and ER integrity, in symbiosis, and function as GPI anchors for proteins (reviewed in [PMID 20028469]). Glycosylsphingolipids play roles in increasing plasma membrane stability, reducing ion permeability and pathogenesis. They were also implicated in chilling and freezing tolerance, as well as drought tolerance in plants (reviewed in [PMID 20028469]). Free LCBs (sphingoids) and phosphorylated LCBs (LCB-Ps, sphingoid 1-phosphates) were implicated as mediators of cellular responses. Like ceramides, LCBs were shown to promote programmed cell death in mammalian and plant cells. LCB-Ps were shown to be signaling intermediates in various cellular responses such as proliferation, differentiation, and cytoskeleton organization (reviewed in [PMID 20028469]). About This Pathway Ceramides are degraded by ceramidases. Ceramidases hydrolyze the N-acyl linkage between the long chain bases and the fatty acyl moieties. Ceramidases have been well characterized from human, yeast and a number of other organisms. The only characterized plant ceramidase is a rice ceramidase which however did not act with any of the predominant plant ceramides in vitro [PMID 18547394]. Expressing the rice ceramidase in a yeast mutant increased the yeast endogenous phytoceramide level, which indicated a reverse ceramidase activity of the rice enzyme. The in planta role of this plant ceramidase is unclear. Free long chain bases liberated from ceramides are further degraded into corresponding aldehydes and a phosphorylethanolamine via the intermediate long chain base 1-phosphates.
